# Nicotinate and nicotinamide metabolism - Mediterraneibacter gnavus
KEGG pathway rgn00760
Organism: Mediterraneibacter gnavus (Prokaryotes > Bacteria > Clostridia > Mediterraneibacter)
Genes are placed on KEGG's reference pathway by orthology. The organism may not use every step.
Class: Metabolism > Metabolism of cofactors and vitamins

[NAD biosynthesis, aspartate => quinolinate => NAD (module M00115, complete in this genome)]
Step 1: L-Aspartate => Iminoaspartate. L-Aspartate + Oxygen <=> Iminoaspartate + Hydrogen peroxide (R00481, EC 1.4.3.16). Catalysed by L-aspartate oxidase: RGna_11860.
Step 2: Iminoaspartate => Quinolinate. Quinolinate + 2 H2O + Orthophosphate <=> Iminoaspartate + Glycerone phosphate (R04292, EC 2.5.1.72). Catalysed by quinolinate synthase: RGna_11855.
Step 3: Quinolinate => Nicotinate D-ribonucleotide. Nicotinate D-ribonucleotide + Diphosphate + CO2 <=> Quinolinate + 5-Phospho-alpha-D-ribose 1-diphosphate (R03348, EC 2.4.2.19). Catalysed by nicotinate-nucleotide pyrophosphorylase (carboxylating): nadC (RGna_11865).
Step 4: Nicotinate D-ribonucleotide <=> Deamino-NAD+. ATP + Nicotinate D-ribonucleotide <=> Diphosphate + Deamino-NAD+ (R03005, EC 2.7.7.18). Catalysed by nicotinate-nucleotide adenylyltransferase: RGna_03145.
Step 5: Deamino-NAD+ => NAD+. ATP + Deamino-NAD+ + L-Glutamine + H2O <=> AMP + Diphosphate + NAD+ + L-Glutamate (R00257, EC 6.3.5.1). Catalysed by NAD+ synthase (glutamine-hydrolysing): RGna_16860.

[Further reactions]
- Nicotinate D-ribonucleotide <=> Nicotinate. Nicotinate D-ribonucleotide + Diphosphate + ADP + Orthophosphate <=> Nicotinate + 5-Phospho-alpha-D-ribose 1-diphosphate + ATP + H2O + H+ (R01724, EC 6.3.4.21). Catalysed by nicotinate phosphoribosyltransferase: RGna_09960.
- Nicotinate D-ribonucleoside <=> Nicotinate. Nicotinate D-ribonucleoside + Orthophosphate <=> Nicotinate + alpha-D-Ribose 1-phosphate + H+ (R02295, EC 2.4.2.1). Catalysed by purine-nucleoside phosphorylase: RGna_07655.
- Deamino-NAD+ => Nicotinate D-ribonucleotide. Deamino-NAD+ + H2O <=> AMP + Nicotinate D-ribonucleotide (R03004, EC 3.6.1.22). Catalysed by NAD+ diphosphatase: RGna_07370.
- Nicotinamide => Nicotinate. Nicotinamide + H2O <=> Nicotinate + Ammonia (R01268, EC 3.5.1.19). Catalysed by nicotinamidase/pyrazinamidase: RGna_00165.
- NAD+ => Nicotinamide D-ribonucleotide. NAD+ + H2O <=> AMP + Nicotinamide D-ribonucleotide (R00103, EC 3.6.1.22). Catalysed by NAD+ diphosphatase: RGna_07370.
- Nicotinamide D-ribonucleotide <=> NAD+. ATP + Nicotinamide D-ribonucleotide <=> Diphosphate + NAD+ (R00137, EC 2.7.7.18). Catalysed by nicotinate-nucleotide adenylyltransferase: RGna_03145.
- NAD+ => NADP+. ATP + NAD+ <=> ADP + NADP+ (R00104, EC 2.7.1.23). Catalysed by NAD+ kinase: RGna_04115.
- NAD+ => Nicotinamide. NAD+ + Histone N6-acetyl-L-lysine + H2O <=> Nicotinamide + Histone-L-lysine + O-Acetyl-ADP-ribose + H+ (R10633, EC 2.3.1.286). Catalysed by NAD-dependent protein deacetylase/lipoamidase: RGna_08320.
- NAD+ => Nicotinamide. NAD+ + Protein N6-acetyl-L-lysine + H2O <=> Nicotinamide + Protein lysine + O-Acetyl-ADP-ribose + H+ (R10634, EC 2.3.1.286). Catalysed by NAD-dependent protein deacetylase/lipoamidase: RGna_08320.
- Nicotinamide D-ribonucleotide => Nicotinate D-ribonucleotide. Nicotinamide D-ribonucleotide + H2O <=> Nicotinate D-ribonucleotide + Ammonia (R02322, EC 3.5.1.42). Catalysed by nicotinamide-nucleotide amidase: RGna_02220.
- Nicotinamide-beta-riboside <=> Nicotinamide. Nicotinamide-beta-riboside + Orthophosphate <=> Nicotinamide + alpha-D-Ribose 1-phosphate (R02294, EC 2.4.2.1). Catalysed by purine-nucleoside phosphorylase: RGna_07655.

[Modules complete in this genome]
- NAD biosynthesis, aspartate => quinolinate => NAD (M00115)
